MapMan bin: Protein homeostasis > proteolysis > serine-type peptidase activities > chloroplast Clp-type protease complex > adaptor component ClpF
Species: Cucumis sativus L.
Database: MapMan bin assignment (PLAZA 5.0)
Identifier: 19.4.2.9.7
Parent bin: Protein homeostasis > proteolysis > serine-type peptidase activities > chloroplast Clp-type protease complex

Genes assigned to this bin (1):
- CsaV3_6G032440
